Sulfur amino acid metabolism

Organism: Rattus norvegicus
Source: Reactome R-RNO-1614635; GO: sulfur amino acid metabolic process (GO:0000096)

Inferred computationally, by protein orthology, from the curated human pathway; names of forms and residue numbers follow that pathway's proteins.

PMID: 16702333

Parent pathway: Amino acid and derivative metabolism
Sub-pathways:
- Degradation of cysteine and homocysteine
- Cysteine formation from homocysteine
- Methionine salvage pathway

Steps in order:

(1) AHCY:NAD+ tetramer hydrolyses AdoHcy
SAH + H2O → Ade-Rib + HCYS
Takes place in: cytosol
Catalyst: AHCY:NAD+ tetramer, adenosylhomocysteinase activity (EC 3.13.2.1)
Where:
  SAH = S-adenosyl-L-homocysteine zwitterion
  Ade-Rib = adenosine
  HCYS = L-homocysteine zwitterion
  AHCY:NAD+ tetramer = complex of 4 AHCY:NAD+
  AHCY:NAD+ = complex of Ahcy, NAD
PMID: 9586999, 12590576
Follows, from another pathway: 6-mercaptopurine can be S-methylated (in Methylation); Pyridine can be N-methylated (in Methylation); COMT transfer CH3 from AdoMet to 3,4DHBNZ (in Methylation)
Followed by: step 3, step 2, step 4
Leads on, in another pathway, to: Homocysteine is degraded to oxobutanoate and H2S (in Degradation of cysteine and homocysteine); Excess homocysteine yields homolanthionine and H2S (in Degradation of cysteine and homocysteine); L-homocysteine + L-serine => H2O + L,L-cystathionine (in Cysteine formation from homocysteine)

(2) BHMT2 tetramer transfers CH3 group from SMM to LHCYS
HCYS + SMM → 2 L-Met + H+
Takes place in: cytosol
Catalyst: BHMT2:Zn2+ tetramer, S-methylmethionine-homocysteine S-methyltransferase activity (EC 2.1.1.10)
Where:
  SMM = S-methyl-L-methionine zwitterion
  L-Met = L-methionine zwitterion
  BHMT2:Zn2+ tetramer = complex of 4 BHMT2:Zn2+
  BHMT2:Zn2+ = complex of Zn2+, BHMT2
PMID: 18230605
Followed by: step 5

(3) Methionine is reformed
HCYS + MTRR:MTR:MeCbl → L-Met + MTRR:MTR:cob(I)alamin
Takes place in: cytosol
Catalyst: MTRR:MTR:MeCbl, methionine synthase activity (active unit: MTR) (EC 2.1.1.13)
Where:
  MTRR:MTR:MeCbl = complex of MTRR:FMN:FAD, MTR:Zn2+:MeCbl
  MTRR:FMN:FAD = complex of FAD(3-), FMN, MTRR
  MTR:Zn2+:MeCbl = complex of Zn2+, MeCbl, MTR
  MeCbl = methylcobalamin
  MTRR:MTR:cob(I)alamin = complex of MTR:Zn2+:cob(I)alamin, MTRR:FMN:FAD
  MTR:Zn2+:cob(I)alamin = complex of Zn2+, MTR, B12s
  B12s = cob(I)alamin(1-)
PMID: 8968737, 10978155
Follows, from another pathway: MTRR reduces cob(II)alamin to meCbl (in Cobalamin (Cbl) metabolism); FPGS-2 transforms 5-methyl-THF to 5-methyl-THFPG (in Metabolism of folate and pterines); MTHFR dimer reduces 5,10-methylene-THFPG to 5-methyl-THFPG (in Metabolism of folate and pterines)
Followed by: step 5
Leads on, in another pathway, to: MTR transfers CH3 group from 5-methyl-THF to cob(I)alamin (in Cobalamin (Cbl) metabolism)

(4) Remethylation of homocysteine via betaine degradation
HCYS + BET → L-Met + DMGLY
Takes place in: cytosol
Catalyst: BHMT:Zn2+ tetramer, betaine-homocysteine S-methyltransferase activity (EC 2.1.1.5)
Where:
  BET = glycine betaine
  DMGLY = N,N-dimethylglycine zwitterion
  BHMT:Zn2+ tetramer = complex of 4 BHMT:Zn2+
  BHMT:Zn2+ = complex of Zn2+, BHMT
PMID: 18457970
Follows, from another pathway: BET translocates from mitochondrial matrix to cytosol (in Choline catabolism)
Followed by: step 5

(5) MAT1A multimers transfer Ado from ATP to L-Met
L-Met + ATP + H2O → PPi + SAM + Pi
Takes place in: cytosol
Catalyst: MAT1A multimers, methionine adenosyltransferase activity (EC 2.5.1.6)
Where:
  SAM = S-adenosyl-L-methionine zwitterion
  MAT1A multimers = any of MAT1A:K+:2Mg2+ tetramer, MAT1A:K+:2Mg2+ dimer
  MAT1A:K+:2Mg2+ tetramer = complex of 4 MAT1A:K+:2Mg2+
  MAT1A:K+:2Mg2+ = complex of MAT1A, K+, 2 Mg2+
  MAT1A:K+:2Mg2+ dimer = complex of 2 MAT1A:K+:2Mg2+
PMID: 12163696, 9175157
Leads on, in another pathway, to: SLC25A26 exchanges cytosolic AdoMet for mitochondrial AdoHcy (in Organic cation transport); Pyridine can be N-methylated (in Methylation); 6-mercaptopurine can be S-methylated (in Methylation); COMT transfer CH3 from AdoMet to 3,4DHBNZ (in Methylation); S-Adenosyl methionine <=> Decarboxylated-Adenosyl methionine + CO2 (in Metabolism of polyamines)

Participating genes (sub-pathways included) (24): Adi1, Ado, Ahcy, B0BNJ4, Bhmt, Bhmt2, Cbs, Cdo1, Cth, Enoph1, F7FDQ5, Fmo1, Gadl1, Mat1a, Mpst, Mri1, Mtap, Mtr, Mtrr, Slc25a10, Sqor, Suox, Tst, Txn2